Multi-process regulation > phosphatidylinositol and inositol phosphate system > degradation > myo-inositol-1-phosphate phosphatase
Citrus clementina, MapMan bin assignment (PLAZA 5.0)

Identifier: 27.5.2.1
Parent bin: Multi-process regulation > phosphatidylinositol and inositol phosphate system > degradation

Genes assigned to this bin (1):
- LOC18050998 (inositol-phosphate phosphatase)
